# Protein modification > glycosylation > O-linked glycosylation > hydroxyproline O-linked glycosylation

Organism: Aquilegia oxysepala
Source: MapMan bin assignment (PLAZA 5.0)

Protein modification > glycosylation > O-linked glycosylation > hydroxyproline O-linked glycosylation > hydroxyproline-O-arabinosyltransferase (HPAT) (2):
Aqoxy1G00366 Aqoxy2G00378

Protein modification > glycosylation > O-linked glycosylation > hydroxyproline O-linked glycosylation > hydroxyproline-O-galactosyltransferase (HPGT) (2):
Aqoxy7G00218, Aqoxy6G02073

Protein modification > glycosylation > O-linked glycosylation > hydroxyproline O-linked glycosylation > arabinosyltransferase (XEG113) (1):
Aqoxy5G03565

Protein modification > glycosylation > O-linked glycosylation > hydroxyproline O-linked glycosylation > arabinosyltransferase (RRA) (1):
Aqoxy6G01035

Protein modification > glycosylation > O-linked glycosylation > hydroxyproline O-linked glycosylation > hydroxyproline-O-galactosyltransferase (GALT) (3):
Aqoxy4G00017, Aqoxy3G00829, Aqoxy3G03206

Identifier: 18.1.2.1
Parent bin: Protein modification > glycosylation > O-linked glycosylation
Child terms with annotated genes: Protein modification > glycosylation > O-linked glycosylation > hydroxyproline O-linked glycosylation > hydroxyproline-O-arabinosyltransferase (HPAT) (2); Protein modification > glycosylation > O-linked glycosylation > hydroxyproline O-linked glycosylation > hydroxyproline-O-galactosyltransferase (HPGT) (2); Protein modification > glycosylation > O-linked glycosylation > hydroxyproline O-linked glycosylation > arabinosyltransferase (XEG113) (1); Protein modification > glycosylation > O-linked glycosylation > hydroxyproline O-linked glycosylation > arabinosyltransferase (RRA) (1); Protein modification > glycosylation > O-linked glycosylation > hydroxyproline O-linked glycosylation > hydroxyproline-O-galactosyltransferase (GALT) (3)
